Molybdopterin biosynthesis in Salinibacterium amurskyense

Class: Cofactor biosynthesis. Proteins placed by automatic annotation (unreviewed entries).

Member: molybdopterin molybdotransferase (EC 2.10.1.1). Genes: CLV85_0621 (A0A2M9D6V5)
  adenylyl-molybdopterin + molybdate = Mo-molybdopterin + AMP + H(+) [RHEA:35047]
Member: GTP 3',8-cyclase (EC 4.1.99.22). Genes: moaA (CLV85_0627, A0A2M9D721)
  GTP + AH2 + S-adenosyl-L-methionine = (8S)-3',8-cyclo-7,8-dihydroguanosine 5'-triphosphate + 5'-deoxyadenosine + L-methionine + A + H(+) [RHEA:49576]
Member: cyclic pyranopterin monophosphate synthase (EC 4.6.1.17). Genes: moaC (CLV85_0620, A0A2M9D7H0)
  (8S)-3',8-cyclo-7,8-dihydroguanosine 5'-triphosphate = cyclic pyranopterin phosphate + diphosphate [RHEA:49580]
